EMBL GEMs Jeotgalibacillus malaysiensis D5: Glycine and Serine Metabolism
Organism: Jeotgalibacillus malaysiensis D5
9 reactions and 11 genes.
The model file names no subsystems; reactions are grouped by the subsystem or pathway that their identifiers have in BiGG, VMH, KEGG or MetaCyc, so a group may be only a fragment of its pathway.

1. D-serine dehydrogenase
   NADP+ + D-Serine <=> 2-Aminomalonate semialdehyde + H+ + NADPH  (cytosol)
   Genes: WP_039810787.1

2. L-serine dehydrogenase, EC 1.1.1.276
   NADP+ + L-Serine <=> 2-Aminomalonate semialdehyde + H+ + NADPH  (cytosol)
   Genes: WP_039809519.1 or WP_039810787.1

3. Glycerate kinase, EC 2.7.1.31
   ATP + (R)-Glycerate => D-Glycerate 2-phosphate + ADP + H+  (cytosol)
   Genes: WP_082029131.1

4. Phosphoglycerate dehydrogenase, EC 1.1.1.95
   3-Phospho-D-glycerate + NAD+ => 3-Phosphohydroxypyruvate + H+ + NADH  (cytosol)
   Genes: WP_039811456.1

5. Phosphoserine transaminase, EC 2.6.1.52
   3-Phosphohydroxypyruvate + L-Glutamate => 2-Oxoglutarate + O-Phospho-L-serine  (cytosol)
   Genes: WP_039811458.1

6. Phosphoserine phosphatase (L-serine), EC 3.1.3.3
   H2O + O-Phospho-L-serine => Phosphate + L-Serine  (cytosol)
   Genes: WP_039807364.1

7. Glycine hydroxymethyltransferase, reversible, EC 2.1.2.1
   L-Serine + 5,6,7,8-Tetrahydrofolate <=> Glycine + H2O + 5,10-Methylenetetrahydrofolate  (cytosol)
   Genes: WP_039811548.1

8. Glycine C-acetyltransferase, EC 2.3.1.37
   Acetyl-CoA + Glycine <=> L-2-Amino-3-oxobutanoate + CoA  (cytosol)
   Genes: WP_039811794.1

9. L-serine deaminase, EC 4.3.1.19
   L-Serine => Ammonium + Pyruvate  (cytosol)
   Genes: WP_082029020.1 or (WP_039808816.1 and WP_039808818.1)